A KEGG organism pathway
Organism: Lysinibacillus louembei (Prokaryotes > Bacteria > Bacilli > Lysinibacillus)
Genes are placed on KEGG's reference pathway by orthology. The organism may not use every step.

Reaction sequence 1
1) D-Fructose 6-phosphate + D-Glyceraldehyde 3-phosphate <=> D-Erythrose 4-phosphate + D-Xylulose 5-phosphate (R01067, EC 2.2.1.1). Catalysed by transketolase: R6U77_01510, R6U77_01515, R6U77_03765, R6U77_03770, tkt (R6U77_18450).
2) D-Erythrose 4-phosphate + D-Fructose 6-phosphate <=> Sedoheptulose 7-phosphate + D-Glyceraldehyde 3-phosphate. Sedoheptulose 7-phosphate + D-Glyceraldehyde 3-phosphate <=> D-Erythrose 4-phosphate + D-Fructose 6-phosphate (R08575, EC 2.2.1.2). Catalysed by transaldolase: fsa (R6U77_02260).
3) Sedoheptulose 7-phosphate + D-Glyceraldehyde 3-phosphate <=> D-Ribose 5-phosphate + D-Xylulose 5-phosphate (R01641, EC 2.2.1.1). Catalysed by transketolase: R6U77_01510, R6U77_01515, R6U77_03765, R6U77_03770, tkt.
4) D-Xylulose 5-phosphate <=> D-Ribulose 5-phosphate. D-Ribulose 5-phosphate <=> D-Xylulose 5-phosphate (R01529, EC 5.1.3.1). Catalysed by ribulose-phosphate 3-epimerase: rpe (R6U77_19235).
5) D-Ribulose 5-phosphate <=> D-Ribose 5-phosphate. D-Ribose 5-phosphate <=> D-Ribulose 5-phosphate (R01056, EC 5.3.1.6). Catalysed by ribose 5-phosphate isomerase B: rpiB (R6U77_02150).

Reaction sequence 2 (genes listed for only part of it)
1) beta-D-Glucose 6-phosphate => D-Glucono-1,5-lactone 6-phosphate. Reaction R02736 or R10907. No gene is listed for this step.
2) D-Glucono-1,5-lactone 6-phosphate => 6-Phospho-D-gluconate. D-Glucono-1,5-lactone 6-phosphate + H2O <=> 6-Phospho-D-gluconate (R02035, EC 3.1.1.31). Catalysed by 6-phosphogluconolactonase: R6U77_10185.
3) 6-Phospho-D-gluconate => D-Ribulose 5-phosphate. 6-Phospho-D-gluconate + NADP+ <=> D-Ribulose 5-phosphate + CO2 + NADPH + H+ (R01528, EC 1.1.1.44). Catalysed by 6-phosphogluconate dehydrogenase: gnd (R6U77_08885). Alternatively: 6-Phospho-D-gluconate + NAD+ <=> D-Ribulose 5-phosphate + CO2 + NADH + H+ (R10221, EC 1.1.1.343). Catalysed by 6-phosphogluconate dehydrogenase: gnd.
4) D-Ribulose 5-phosphate <=> D-Xylulose 5-phosphate. Reaction R01529 (rpe), as in step 4 of reaction sequence 1.
5) From the product of step 3: D-Ribulose 5-phosphate <=> D-Ribose 5-phosphate. Reaction R01056 (rpiB), as in step 5 of reaction sequence 1.
6) D-Ribose 5-phosphate + D-Xylulose 5-phosphate <=> Sedoheptulose 7-phosphate + D-Glyceraldehyde 3-phosphate. Reaction R01641 (R6U77_01510, R6U77_01515, R6U77_03765, R6U77_03770, tkt), as in step 3 of reaction sequence 1.
7) Sedoheptulose 7-phosphate + D-Glyceraldehyde 3-phosphate <=> D-Erythrose 4-phosphate + D-Fructose 6-phosphate. Reaction R08575 (fsa), as in step 2 of reaction sequence 1.
8) D-Erythrose 4-phosphate + D-Xylulose 5-phosphate <=> D-Fructose 6-phosphate + D-Glyceraldehyde 3-phosphate. Reaction R01067 (R6U77_01510, R6U77_01515, R6U77_03765, R6U77_03770, tkt), as in step 1 of reaction sequence 1.
9) D-Fructose 6-phosphate <=> alpha-D-Glucose 6-phosphate. alpha-D-Glucose 6-phosphate <=> D-Fructose 6-phosphate (R13199, EC 5.3.1.9). Catalysed by glucose-6-phosphate isomerase: R6U77_01470, R6U77_01845.
10) alpha-D-Glucose 6-phosphate <=> beta-D-Glucose 6-phosphate (R02739, EC 5.3.1.9). Catalysed by glucose-6-phosphate isomerase: R6U77_01470, R6U77_01845.

Reaction sequence 3 (genes listed for only part of it)
1) D-Ribulose 5-phosphate + Formaldehyde <=> D-arabino-Hex-3-ulose 6-phosphate. Reaction R05338. No gene is listed for this step.
2) D-arabino-Hex-3-ulose 6-phosphate <=> D-Fructose 6-phosphate. Reaction R05339. No gene is listed for this step.
3) D-Fructose 6-phosphate => D-Fructose 1,6-bisphosphate. ATP + D-Fructose 6-phosphate <=> ADP + D-Fructose 1,6-bisphosphate (R00756, EC 2.7.1.11). Catalysed by 6-phosphofructokinase 1: pfkA (R6U77_12170); ATP-dependent phosphofructokinase / diphosphate-dependent phosphofructokinase: R6U77_03760.
4) D-Fructose 1,6-bisphosphate <=> D-Glyceraldehyde 3-phosphate. D-Fructose 1,6-bisphosphate <=> Glycerone phosphate + D-Glyceraldehyde 3-phosphate (R01068, EC 4.1.2.13). Catalysed by fructose-bisphosphate aldolase, class II: R6U77_02265.

Further reactions
  2-Dehydro-3-deoxy-6-phospho-D-gluconate <=> D-Glyceraldehyde 3-phosphate + Pyruvate (R05605, EC 4.1.2.14). Catalysed by 2-dehydro-3-deoxy-phosphogluconate aldolase: R6U77_00120.
  D-Ribose 5-phosphate <=> 5-Phospho-alpha-D-ribose 1-diphosphate. ATP + D-Ribose 5-phosphate <=> AMP + 5-Phospho-alpha-D-ribose 1-diphosphate (R01049, EC 2.7.6.1). Catalysed by ribose-phosphate pyrophosphokinase: R6U77_04470.
  D-Fructose 6-phosphate <=> D-Fructose 1,6-bisphosphate. Diphosphate + D-Fructose 6-phosphate <=> Orthophosphate + D-Fructose 1,6-bisphosphate (R00764, EC 2.7.1.90). Catalysed by ATP-dependent phosphofructokinase / diphosphate-dependent phosphofructokinase: R6U77_03760.
  D-Fructose 1,6-bisphosphate => D-Fructose 6-phosphate. D-Fructose 1,6-bisphosphate + H2O <=> D-Fructose 6-phosphate + Orthophosphate (R00762, EC 3.1.3.11). Catalysed by fructose-1,6-bisphosphatase II: glpX (R6U77_02250).
  alpha-D-Glucose 6-phosphate <=> beta-D-Fructose 6-phosphate (R02740, EC 5.3.1.9). Catalysed by glucose-6-phosphate isomerase: R6U77_01470, R6U77_01845.
  D-Gluconic acid => 6-Phospho-D-gluconate. ATP + D-Gluconic acid <=> ADP + 6-Phospho-D-gluconate (R01737, EC 2.7.1.12). Catalysed by gluconokinase: gntK (R6U77_08895).
  D-Ribose <=> D-Ribose 5-phosphate. ATP + D-Ribose <=> ADP + D-Ribose 5-phosphate (R01051, EC 2.7.1.15). Catalysed by ribokinase: rbsK (R6U77_01395).
  alpha-D-Ribose 1-phosphate <=> D-Ribose 5-phosphate (R01057, EC 5.4.2.2, 5.4.2.7). Catalysed by phosphoglucomutase: R6U77_01465, R6U77_01840; phosphopentomutase: deoB (R6U77_18355).
  2-Deoxy-D-ribose 1-phosphate <=> 2-Deoxy-D-ribose 5-phosphate (R02749, EC 5.4.2.7). Catalysed by phosphopentomutase: deoB.
  2-Deoxy-D-ribose 5-phosphate <=> D-Glyceraldehyde 3-phosphate. 2-Deoxy-D-ribose 5-phosphate <=> D-Glyceraldehyde 3-phosphate + Acetaldehyde (R01066, EC 4.1.2.4). Catalysed by deoxyribose-phosphate aldolase: deoC (R6U77_17085).
  Deoxyribose <=> 2-Deoxy-D-ribose 5-phosphate. 2-Deoxy-D-ribose 5-phosphate + ADP <=> Deoxyribose + ATP (R02750, EC 2.7.1.15). Catalysed by ribokinase: rbsK.
  D-Glucosaminate-6-phosphate => 2-Dehydro-3-deoxy-6-phospho-D-gluconate. D-Glucosaminate-6-phosphate <=> 2-Dehydro-3-deoxy-6-phospho-D-gluconate + Ammonia (R10408, EC 4.3.1.29). Catalysed by D-glucosaminate-6-phosphate ammonia-lyase: R6U77_00125.

This pathway is Pentose phosphate pathway - Lysinibacillus louembei.
KEGG pathway llb00030
Class: Metabolism > Carbohydrate metabolism

Modules complete in this genome
  PRPP biosynthesis, ribose-5P => PRPP (M00005)
  Pentose phosphate pathway, non-oxidative phase, fructose-6P => ribose-5P (M00007)
